Protein neddylation in Lasiodiplodia theobromae

Class: Protein modification. Proteins placed by automatic annotation (unreviewed entries).

Other members. Genes: uba3 (DBV05_g10017, A0A5N5D1B2), nae1 (DBV05_g43, A0A5N5DUM8)
